Pathway: Benzoate degradation - Achromobacter ruhlandii SCCH3:ACH 33-1365
KEGG pathway aruh00362
Organism: Achromobacter ruhlandii SCCH3:ACH 33-1365
Projected from a reference pathway through KEGG orthologs, so not all of it need apply to this organism.
Only part of this genome's gene assignments is listed here.
Class: Metabolism > Xenobiotics biodegradation and metabolism

Catechol ortho-cleavage, catechol => 3-oxoadipate (module M00568, partly present):
1) Catechol => cis,cis-Muconate. Reaction R00817.
2) cis,cis-Muconate <=> (S)-5-Oxo-2,5-dihydrofuran-2-acetate (R06989, EC 5.5.1.1). Catalysed by muconate cycloisomerase: AruCF_3022.
3) (S)-5-Oxo-2,5-dihydrofuran-2-acetate <=> 2-Oxo-2,3-dihydrofuran-5-acetate (R06990, EC 5.3.3.4). Catalysed by muconolactone D-isomerase: AruCF_4701.
4) 2-Oxo-2,3-dihydrofuran-5-acetate => 3-Oxoadipate. 2-Oxo-2,3-dihydrofuran-5-acetate + H2O <=> 3-Oxoadipate (R02991, EC 3.1.1.24). Catalysed by 3-oxoadipate enol-lactonase: AruCF_4703.

Further reactions:
- Cyclohexane-1-carboxylate => trans-4-Hydroxycyclohexanecarboxylate. Cyclohexane-1-carboxylate + 2 Reduced ferredoxin + Oxygen + 2 H+ <=> trans-4-Hydroxycyclohexanecarboxylate + 2 Oxidized ferredoxin + H2O (R13327, EC 1.14.15.40). Catalysed by ferredoxin, 2Fe-2S: AruCF_2096.
- 3-Oxoadipate => 3-Oxoadipyl-CoA. Succinyl-CoA + 3-Oxoadipate <=> Succinate + 3-Oxoadipyl-CoA (R02990, EC 2.8.3.6). Catalysed by 3-oxoadipate CoA-transferase, alpha subunit: pcaI2 (AruCF_4699); 3-oxoadipate CoA-transferase, beta subunit: pcaJ2 (AruCF_4700).
- 3-Oxoadipyl-CoA => Succinyl-CoA + Acetyl-CoA. Succinyl-CoA + Acetyl-CoA <=> CoA + 3-Oxoadipyl-CoA (R00829, EC 2.3.1.174). Catalysed by 3-oxoadipyl-CoA thiolase: AruCF_1981.
- 4-Hydroxybenzoyl-CoA => 4-Hydroxybenzoate. 4-Hydroxybenzoyl-CoA + H2O <=> 4-Hydroxybenzoate + CoA (R01301, EC 3.1.2.23). Catalysed by 4-hydroxybenzoyl-CoA thioesterase: AruCF_0393.
- Pimeloyl-CoA => 6-Carboxyhex-2-enoyl-CoA. Pimeloyl-CoA + NAD+ <=> 6-Carboxyhex-2-enoyl-CoA + NADH + H+ (R05311, EC 1.3.1.62). Catalysed by pimeloyl-CoA dehydrogenase large subunit: AruCF_5193; pimeloyl-CoA dehydrogenase small subunit: AruCF_2357.
- Glutaryl-CoA => Crotonoyl-CoA. Glutaryl-CoA + Electron-transferring flavoprotein <=> Crotonoyl-CoA + Reduced electron-transferring flavoprotein + CO2 (R02488, EC 1.3.8.6). Catalysed by glutaryl-CoA dehydrogenase: AruCF_3883.
